Pathway: Pentose phosphate pathway - Haliaeetus albicilla (white-tailed eagle)
KEGG pathway hald00030
Organism: Haliaeetus albicilla (white-tailed eagle) (Eukaryotes > Animals > Birds > Accipitriformes)
Genes are placed on KEGG's reference pathway by orthology. The organism may not use every step.
Class: Metabolism > Carbohydrate metabolism

[Pentose phosphate pathway (Pentose phosphate cycle) (module M00004, complete in this genome)]
Step 1: beta-D-Glucose 6-phosphate => D-Glucono-1,5-lactone 6-phosphate. beta-D-Glucose 6-phosphate + NADP+ <=> D-Glucono-1,5-lactone 6-phosphate + NADPH + H+ (R02736, EC 1.1.1.363, 1.1.1.49). Catalysed by hexose-6-phosphate dehydrogenase: H6PD (104324653).
Step 2: D-Glucono-1,5-lactone 6-phosphate => 6-Phospho-D-gluconate. D-Glucono-1,5-lactone 6-phosphate + H2O <=> 6-Phospho-D-gluconate (R02035, EC 3.1.1.31). Catalysed by hexose-6-phosphate dehydrogenase: H6PD.
Step 3: 6-Phospho-D-gluconate => D-Ribulose 5-phosphate. 6-Phospho-D-gluconate + NADP+ <=> D-Ribulose 5-phosphate + CO2 + NADPH + H+ (R01528, EC 1.1.1.44). Catalysed by 6-phosphogluconate dehydrogenase: PGD (104311123). Alternatively: 6-Phospho-D-gluconate + NAD+ <=> D-Ribulose 5-phosphate + CO2 + NADH + H+ (R10221, EC 1.1.1.343). Catalysed by 6-phosphogluconate dehydrogenase: PGD.
Step 4: D-Ribulose 5-phosphate <=> D-Xylulose 5-phosphate (R01529, EC 5.1.3.1). Catalysed by ribulose-phosphate 3-epimerase: RPE (104321819).
Step 5: From the product of step 3: D-Ribulose 5-phosphate <=> D-Ribose 5-phosphate. D-Ribose 5-phosphate <=> D-Ribulose 5-phosphate (R01056, EC 5.3.1.6). Catalysed by ribose 5-phosphate isomerase A: RPIA (104313433).
Step 6: D-Ribose 5-phosphate + D-Xylulose 5-phosphate <=> Sedoheptulose 7-phosphate + D-Glyceraldehyde 3-phosphate. Sedoheptulose 7-phosphate + D-Glyceraldehyde 3-phosphate <=> D-Ribose 5-phosphate + D-Xylulose 5-phosphate (R01641, EC 2.2.1.1). Catalysed by transketolase: TKT (104319348).
Step 7: Sedoheptulose 7-phosphate + D-Glyceraldehyde 3-phosphate <=> D-Erythrose 4-phosphate + D-Fructose 6-phosphate (R08575, EC 2.2.1.2). Catalysed by transaldolase: TALDO1 (104322433).
Step 8: D-Erythrose 4-phosphate + D-Xylulose 5-phosphate <=> D-Fructose 6-phosphate + D-Glyceraldehyde 3-phosphate. D-Fructose 6-phosphate + D-Glyceraldehyde 3-phosphate <=> D-Erythrose 4-phosphate + D-Xylulose 5-phosphate (R01067, EC 2.2.1.1). Catalysed by transketolase: TKT.
Step 9: D-Fructose 6-phosphate <=> alpha-D-Glucose 6-phosphate. alpha-D-Glucose 6-phosphate <=> D-Fructose 6-phosphate (R13199, EC 5.3.1.9). Catalysed by glucose-6-phosphate isomerase: GPI (104310645).
Step 10: alpha-D-Glucose 6-phosphate <=> beta-D-Glucose 6-phosphate (R02739, EC 5.3.1.9). Catalysed by glucose-6-phosphate isomerase: GPI.

[Further reactions]
* D-Fructose 6-phosphate => D-Fructose 1,6-bisphosphate. ATP + D-Fructose 6-phosphate <=> ADP + D-Fructose 1,6-bisphosphate (R00756, EC 2.7.1.11). Catalysed by 6-phosphofructokinase 1: PFKP (104325643).
* D-Fructose 1,6-bisphosphate <=> D-Glyceraldehyde 3-phosphate. D-Fructose 1,6-bisphosphate <=> Glycerone phosphate + D-Glyceraldehyde 3-phosphate (R01068, EC 4.1.2.13). Catalysed by fructose-bisphosphate aldolase, class I: ALDOB (104317644).
* D-Ribose 5-phosphate <=> 5-Phospho-alpha-D-ribose 1-diphosphate. ATP + D-Ribose 5-phosphate <=> AMP + 5-Phospho-alpha-D-ribose 1-diphosphate (R01049, EC 2.7.6.1). Catalysed by ribose-phosphate pyrophosphokinase: PRPS1 (104312327), PRPS2 (104312213).
* D-Fructose 1,6-bisphosphate => D-Fructose 6-phosphate. D-Fructose 1,6-bisphosphate + H2O <=> D-Fructose 6-phosphate + Orthophosphate (R00762, EC 3.1.3.11). Catalysed by fructose-1,6-bisphosphatase I: 104317299, 104317319.
* alpha-D-Glucose 6-phosphate <=> beta-D-Fructose 6-phosphate (R02740, EC 5.3.1.9). Catalysed by glucose-6-phosphate isomerase: GPI.
* D-Gluconic acid => 6-Phospho-D-gluconate. ATP + D-Gluconic acid <=> ADP + 6-Phospho-D-gluconate (R01737, EC 2.7.1.12). Catalysed by gluconokinase: IDNK (104310653).
* D-Glycerate => 2-Phospho-D-glycerate. D-Glycerate + ATP <=> 2-Phospho-D-glycerate + ADP (R08572, EC 2.7.1.165). Catalysed by glycerate 2-kinase: GLYCTK (104314136).
* D-Glucono-1,5-lactone => D-Gluconic acid. D-Glucono-1,5-lactone + H2O <=> D-Gluconic acid (R01519, EC 3.1.1.17). Catalysed by gluconolactonase: 104320143, 104320144.
* D-Ribose <=> D-Ribose 5-phosphate. ATP + D-Ribose <=> ADP + D-Ribose 5-phosphate (R01051, EC 2.7.1.15). Catalysed by ribokinase: RBKS (104314587).
* alpha-D-Ribose 1-phosphate <=> D-Ribose 5-phosphate (R01057, EC 5.4.2.2, 5.4.2.7). Catalysed by phosphoglucomutase: PGM1 (104320158); phosphoglucomutase / phosphopentomutase: PGM2 (104321029).
* Sedoheptulose => Sedoheptulose 7-phosphate. ATP + Sedoheptulose <=> ADP + Sedoheptulose 7-phosphate (R01844, EC 2.7.1.14). Catalysed by sedoheptulokinase: SHPK (104313399).
* 2-Deoxy-D-ribose 1-phosphate <=> 2-Deoxy-D-ribose 5-phosphate (R02749, EC 5.4.2.7). Catalysed by phosphoglucomutase / phosphopentomutase: PGM2.
* 2-Deoxy-D-ribose 5-phosphate <=> D-Glyceraldehyde 3-phosphate. 2-Deoxy-D-ribose 5-phosphate <=> D-Glyceraldehyde 3-phosphate + Acetaldehyde (R01066, EC 4.1.2.4). Catalysed by deoxyribose-phosphate aldolase: DERA (104315059).
* Deoxyribose <=> 2-Deoxy-D-ribose 5-phosphate. 2-Deoxy-D-ribose 5-phosphate + ADP <=> Deoxyribose + ATP (R02750, EC 2.7.1.15). Catalysed by ribokinase: RBKS.

[Modules complete in this genome]
* Pentose phosphate pathway (Pentose phosphate cycle) (M00004)
* PRPP biosynthesis, ribose-5P => PRPP (M00005)
* Pentose phosphate pathway, oxidative phase, glucose-6P => ribulose-5P (M00006)
* Pentose phosphate pathway, non-oxidative phase, fructose-6P => ribose-5P (M00007)
